Strigolactone-mediated axillary bud dormancy and suppression of tillering

Organism: Eragrostis tef
Source: Plant Reactome R-ETE-9924511; GO: gravitropism (GO:0009630)

Inferred computationally, by protein orthology, from the curated rice pathway; names of forms and residue numbers follow that pathway's proteins.

Parent pathway: Shoot gravitropism: development, growth, and architecture of shoot in response to gravity

Steps (the source gives no order; links and order are inferred where one step's product is used by another):

1. Expression of OsTB1
Outputs: Et_4A_031862
Location: nucleoplasm
Activators (+): Homologues of IPA1 (SPL14)
Where:
  Homologues of IPA1 (SPL14) = any of Et_8A_057485, Et_8B_060601
Follows, from another pathway: Strigolactone signaling
Leads to: step 5, step 2

2. HOX12/OsGT1 transcription in seedling
Outputs: Homologues of HOX12/ OsGT1
Location: nucleoplasm
Activators (+): Et_4A_031862
Where:
  Homologues of HOX12/ OsGT1 = any of HOX12/ OsGT1 (Et_4A_034595), HOX12/ OsGT1 (Et_4B_038735)
Leads to: step 3

3. Expression of EUI1
Outputs: Homologues of CYP714D1/EUI1
Location: endoplasmic reticulum membrane
Activators (+): Homologues of HOX12/ OsGT1 [nucleoplasm]
Where:
  Homologues of CYP714D1/EUI1 = any of CYP714D1/EUI1 (Et_9A_062082), CYP714D1/EUI1 (Et_9B_064647)
Leads to: step 4

4. deactivation (epoxydation) of GA4 by EUI1
Inputs: GA4 [cytosol]
Outputs: 16alpha,17-epoxy GA4
Catalysed by: Homologues of CYP714D1/EUI1 [endoplasmic reticulum membrane], monooxygenase activity
Where:
  GA4 = gibberellin A4

5. OsMADS57-OsTB1 dimer formation
Inputs: Homologues of OsMADS57 + Et_4A_031862
Outputs: OsMADS57-OsTB1
Location: nucleoplasm
Where:
  Homologues of OsMADS57 = any of OsMADS57 (Et_1B_012933), OsMADS57 (Et_1A_008114)
  OsMADS57-OsTB1 = complex of Homologues of OsMADS57, Et_4A_031862

6. Transcription of DWARF 14 (D14)
Outputs: Homologues of DWARF14 (D14)
Location: nucleoplasm
Negative regulators: Homologues of OsMADS57
Where:
  Homologues of DWARF14 (D14) = any of Et_4A_034618, Et_4B_039869

7. Expression of DWARF3
Outputs: Homologues of DWARF3 (D3)
Location: nucleoplasm
Where:
  Homologues of DWARF3 (D3) = any of Et_2A_018321, Et_2B_020421
Leads on, in another pathway, to: DWARF3 (D3) [nucleoplasm]->D53/D3 complex [nucleoplasm] (in Strigolactone signaling)

8. Positive regulation of ABA biosynthesis enzyme NCED1
Outputs: Homologues of NCED1
Location: plastid
Where:
  Homologues of NCED1 = any of NCED1 (Et_1A_009446), NCED1 (Et_1B_014290)

Genes (15): Et_1A_008114, Et_1A_009446, Et_1B_012933, Et_1B_014290, Et_2A_018321, Et_2B_020421, Et_4A_031862, Et_4A_034595, Et_4A_034618, Et_4B_038735, Et_4B_039869, Et_8A_057485, Et_8B_060601, Et_9A_062082, Et_9B_064647